A KEGG organism pathway
Organism: Methylophilus medardicus (Prokaryotes > Bacteria > Betaproteobacteria > Methylophilus)
Derived from the reference map by orthology, which does not show that the pathway is active here.
Only part of this genome's gene assignments is listed here.

[Reactions]
- Succinate <=> Fumarate. Quinone + Succinate <=> Hydroquinone + Fumarate (R02164, EC 1.3.5.1). Catalysed by succinate dehydrogenase flavoprotein subunit: sdhA (FIU01_07440); succinate dehydrogenase cytochrome b subunit: sdhC (FIU01_07450); succinate dehydrogenase membrane anchor subunit: sdhD (FIU01_07445).
- Pyruvate => (S)-2-Acetolactate. (S)-2-Acetolactate + CO2 <=> 2 Pyruvate (R00226, EC 2.2.1.6). Catalysed by acetolactate synthase I/II/III large subunit: ilvB (FIU01_10470); acetolactate synthase I/III small subunit: ilvN (FIU01_10475).

This pathway is Butanoate metabolism - Methylophilus medardicus.
KEGG pathway mmec00650
Class: Metabolism > Carbohydrate metabolism
